Organism: Macrostomum lignano. Proteins placed by automatic annotation (unreviewed entries).

Member: very-long-chain (3R)-3-hydroxyacyl-CoA dehydratase (EC 4.2.1.134). Genes: A0A1I8GEG7, A0A1I8HZW0, A0A1I8I294, BOX15_Mlig026236g1 (A0A267F7X2), BOX15_Mlig020658g1 (A0A267F8N1), BOX15_Mlig026236g2 (A0A267FUE9), BOX15_Mlig002296g2 (A0A267H8K1), BOX15_Mlig002006g1 (A0A267HAY9)
  a very-long-chain (3R)-3-hydroxyacyl-CoA = a very-long-chain (2E)-enoyl-CoA + H2O [RHEA:45812]
Other members. Genes: A0A1I8G4K1, A0A1I8H4G4, BOX15_Mlig025627g4 (A0A267FVA9), BOX15_Mlig025627g1 (A0A267GI74), BOX15_Mlig030674g1 (A0A267GMV6)

Pathway: fatty acid biosynthesis (lipid metabolism) in Macrostomum lignano.
